Fatty acid synthesis in Acinetobacter guillouiae KCTC 23200 (part 2 of 2)
Subsystem of AGORA2 Acinetobacter guillouiae KCTC 23200, a genome-scale metabolic model of Acinetobacter guillouiae KCTC 23200, version 2.01. It holds 130 reactions and 33 genes.

- 6-methyl-trans-hept-2-enoyl-ACP + proton + Nicotinamide adenine dinucleotide - reduced => 6-methyl-heptanoyl-ACP + Nicotinamide adenine dinucleotide in the cytosol. 6-methyl-trans-hept-2-enoyl-ACPNAD+ oxidoreductase (A-specific) (EC 1.3.1.9), encoded by TR14_RS10185.
- 6-methyl-heptanoyl-ACP + proton + Malonyl-[acyl-carrier protein] => 8-methyl-3-oxo-nonanoyl-ACP + acyl carrier protein + Carbon dioxide in the cytosol. 6-methyl-heptanoyl-ACPmalonyl-[acyl-carrier-protein] C-acyltransferase (decarboxylating) (EC 2.3.1.41), encoded by unknown gene and TR14_RS04465.
- 8-methyl-3-oxo-nonanoyl-ACP + proton + Nicotinamide adenine dinucleotide phosphate - reduced <=> 8-methyl-3-hydroxy-nonanoyl-ACP + Nicotinamide adenine dinucleotide phosphate in the cytosol. 8-methyl-3-oxo-nonanoyl-ACPNADP+ oxidoreductase (EC 1.1.1.100), encoded by TR14_RS17465 or TR14_RS07310 or TR14_RS09985 or TR14_RS16645 or TR14_RS01960 or TR14_RS03870 or TR14_RS09350 or TR14_RS14670 or TR14_RS11760.
- 8-methyl-trans-non-2-enoyl-ACP + proton + Nicotinamide adenine dinucleotide - reduced => 8-methyl-nonanoyl-ACP + Nicotinamide adenine dinucleotide in the cytosol. 8-methyl-trans-non-2-enoyl-ACPNAD+ oxidoreductase (A-specific) (EC 1.3.1.9), encoded by TR14_RS10185.
- 8-methyl-nonanoyl-ACP + proton + Malonyl-[acyl-carrier protein] => 10-methyl-3-oxo-undecanoyl-ACP + acyl carrier protein + Carbon dioxide in the cytosol. 8-methyl-nonanoyl-ACPmalonyl-[acyl-carrier-protein] C-acyltransferase (decarboxylating) (EC 2.3.1.41), encoded by TR14_RS04465 and unknown gene.
- 10-methyl-3-oxo-undecanoyl-ACP + proton + Nicotinamide adenine dinucleotide phosphate - reduced <=> 10-methyl-3-hydroxy-undecanoyl-ACP + Nicotinamide adenine dinucleotide phosphate in the cytosol. 10-methyl-3-oxo-undecanoyl-ACPNADP+ oxidoreductase (EC 1.1.1.100), encoded by TR14_RS11760 or TR14_RS14670 or TR14_RS09350 or TR14_RS01960 or TR14_RS03870 or TR14_RS16645 or TR14_RS09985 or TR14_RS17465 or TR14_RS07310.
- 2-Methylprop-2-enoyl-CoA + Water => (S)-3-Hydroxyisobutyryl-CoA in the cytosol. 3-hydroxyacyl-CoA dehydratase (3-hydroxyisobutyryl-CoA) (EC 4.2.1.17), encoded by TR14_RS18155 or TR14_RS02290 or TR14_RS10015 or TR14_RS21140 or TR14_RS06640 or TR14_RS16495 or TR14_RS17485 or TR14_RS17625 or TR14_RS01770.
- 2-methylcrotonoyl-CoA(4-) + Water <=> (2S,3S)-3-hydroxy-2-methylbutanoyl-CoA(4-) in the cytosol. 2-Methylprop-2-enoyl-CoA (2-Methylbut-2-enoyl-CoA) (EC 4.2.1.17), encoded by (TR14_RS21140 or TR14_RS02290 or TR14_RS10015 or TR14_RS18155 or TR14_RS16495 or TR14_RS06640 or TR14_RS17485 or TR14_RS01770 or TR14_RS17625) or TR14_RS14570.
- (2S,3S)-3-hydroxy-2-methylbutanoyl-CoA(4-) + Nicotinamide adenine dinucleotide <=> 2-methylacetoacetyl-CoA(4-) + proton + Nicotinamide adenine dinucleotide - reduced in the cytosol. 3-hydroxyacyl-CoA dehydrogenase (2-Methylacetoacetyl-CoA) (EC 1.1.1.35), encoded by TR14_RS14570 and (TR14_RS02235 or TR14_RS14570 or TR14_RS21140 or TR14_RS02305 or TR14_RS11390).
- ATP + Coenzyme A + tetradecanoate (n-C14:0) => AMP + Diphosphate + Tetradecanoyl-CoA (n-C14:0CoA) in the cytosol. Fatty-Acid- Coenzyme A Ligase (Tetradecanoate) (EC 6.2.1.3), encoded by TR14_RS17515 or TR14_RS05815 or TR14_RS09660 or TR14_RS04190.
- ATP + Coenzyme A + Hexadecanoate (n-C16:0) => AMP + Palmitoyl-CoA (n-C16:0CoA) + Diphosphate in the cytosol. C160 Fatty Acid Activation (EC 6.2.1.3), encoded by TR14_RS09660 or TR14_RS04190 or TR14_RS17515 or TR14_RS05815.
- ATP + Coenzyme A + Hexadecenoate (n-C16:1) <=> AMP + Hexadecenoyl-CoA (n-C16:1CoA) + Diphosphate in the cytosol. Fatty-Acid- Coenzyme A Ligase (Hexadecenoate), encoded by TR14_RS05815 or TR14_RS17515 or TR14_RS04190 or TR14_RS09660.
- ATP + Coenzyme A + octadecanoate (n-C18:0) => AMP + Diphosphate + Stearoyl-CoA (n-C18:0CoA) in the cytosol. C180 Fatty Acid Activation (EC 6.2.1.3), encoded by TR14_RS09660 or TR14_RS04190 or TR14_RS17515 or TR14_RS05815.
- ATP + Coenzyme A + octadecenoate (n-C18:1) => AMP + Octadecenoyl-CoA (n-C18:1CoA) + Diphosphate in the cytosol. C181 Fatty Acid Activation (EC 6.2.1.3), encoded by TR14_RS09660 or TR14_RS04190 or TR14_RS17515 or TR14_RS05815.
- ATP + Coenzyme A + Fatty acid (Anteiso-C15:0) <=> fa4coa,Anteiso-C15:0 CoA Anteisopentadecanoyl-CoA + AMP + Diphosphate in the cytosol. fatty-acid--CoA ligase (ANTEISO15) (EC 6.2.1.3), encoded by TR14_RS17515 or TR14_RS05815 or TR14_RS09660 or TR14_RS04190.
- ATP + Coenzyme A + Fatty acid (Anteiso-C17:0) <=> fa12coa,Anteiso-C17:0 CoA Anteisoheptadecanoyl-CoA + AMP + Diphosphate in the cytosol. fatty-acid--CoA ligase (ANTEISO17) (EC 6.2.1.3), encoded by TR14_RS04190 or TR14_RS09660 or TR14_RS05815 or TR14_RS17515.
- ATP + Coenzyme A + Fatty acid (Iso-C14:0) <=> AMP + fa1coa,Iso-C14:0 CoA Isotetradecanoyl-CoA + Diphosphate in the cytosol. fatty-acid--CoA ligase (ISO14) (EC 6.2.1.3), encoded by TR14_RS04190 or TR14_RS09660 or TR14_RS05815 or TR14_RS17515.
- ATP + Coenzyme A + Fatty acid (Iso-C15:0) <=> AMP + fa3coa,Iso-C15:0 CoA Isopentadecanoyl-CoA + Diphosphate in the cytosol. fatty-acid--CoA ligase (ISO15) (EC 6.2.1.3), encoded by TR14_RS17515 or TR14_RS05815 or TR14_RS09660 or TR14_RS04190.
- ATP + Coenzyme A + Fatty acid (iso-C16:0) <=> AMP + fa6coa,Iso-C16:0 CoA Isohexadecanoyl-CoA + Diphosphate in the cytosol. fatty-acid--CoA ligase (ISO16) (EC 6.2.1.3), encoded by TR14_RS09660 or TR14_RS04190 or TR14_RS17515 or TR14_RS05815.
- ATP + Coenzyme A + Fatty acid (Iso-C17:0) <=> AMP + fa11coa, Iso-C17:0 CoA Isoheptadecanoyl-CoA + Diphosphate in the cytosol. fatty-acid--CoA ligase (ISO17) (EC 6.2.1.3), encoded by TR14_RS05815 or TR14_RS17515 or TR14_RS04190 or TR14_RS09660.
- Acetoacetyl-CoA + proton + Nicotinamide adenine dinucleotide - reduced <=> (S)-3-hydroxybutanoyl-CoA(4-) + Nicotinamide adenine dinucleotide in the cytosol. 3-hydroxyacyl-CoA dehydrogenase (acetoacetyl-CoA) (EC 1.1.1.35), encoded by (TR14_RS11390 or TR14_RS02305 or TR14_RS21140 or TR14_RS14570 or TR14_RS02235) and TR14_RS14570.
- (S)-3-hydroxybutanoyl-CoA(4-) <=> crotonoyl-CoA(4-) + Water in the cytosol. 3-hydroxyacyl-CoA dehydratase (3-hydroxybutanoyl-CoA) (EC 4.2.1.17), encoded by TR14_RS01770 or TR14_RS17625 or TR14_RS17485 or TR14_RS16495 or TR14_RS06640 or TR14_RS21140 or TR14_RS10015 or TR14_RS02290 or TR14_RS18155.
- 3-Oxohexanoyl-CoA + proton + Nicotinamide adenine dinucleotide - reduced <=> (S)-3-Hydroxyhexanoyl-CoA + Nicotinamide adenine dinucleotide in the cytosol. 3-hydroxyacyl-CoA dehydrogenase (3-oxohexanoyl-CoA) (EC 1.1.1.35), encoded by (TR14_RS02235 or TR14_RS14570 or TR14_RS02305 or TR14_RS21140 or TR14_RS11390) and TR14_RS14570.
- 3-Oxooctanoyl-CoA + proton + Nicotinamide adenine dinucleotide - reduced <=> (S)-3-Hydroxyoctanoyl-CoA + Nicotinamide adenine dinucleotide in the cytosol. 3-hydroxyacyl-CoA dehydrogenase (3-oxooctanoyl-CoA) (EC 1.1.1.35), encoded by TR14_RS14570 and (TR14_RS02305 or TR14_RS21140 or TR14_RS11390 or TR14_RS02235 or TR14_RS14570).
- (S)-3-Hydroxyoctanoyl-CoA <=> Water + trans-Oct-2-enoyl-CoA in the cytosol. 3-hydroxyacyl-CoA dehydratase (3-hydroxyoctanoyl-CoA) (EC 4.2.1.17), encoded by TR14_RS21140 or TR14_RS02290 or TR14_RS10015 or TR14_RS18155 or TR14_RS16495 or TR14_RS06640 or TR14_RS17485 or TR14_RS01770 or TR14_RS17625.
- proton + Nicotinamide adenine dinucleotide - reduced + trans-Oct-2-enoyl-CoA => Nicotinamide adenine dinucleotide + Octanoyl-CoA (n-C8:0CoA) in the cytosol. acyl-CoA dehydrogenase (octanoyl-CoA), reversed (EC 1.3.8.7, 1.3.8.8), encoded by TR14_RS12565 or TR14_RS10940 or TR14_RS10465 or TR14_RS19195.
- 3-Oxodecanoyl-CoA + proton + Nicotinamide adenine dinucleotide - reduced <=> (S)-3-Hydroxydecanoyl-CoA + Nicotinamide adenine dinucleotide in the cytosol. 3-hydroxyacyl-CoA dehydrogenase (3-oxodecanoyl-CoA) (EC 1.1.1.35), encoded by (TR14_RS02305 or TR14_RS21140 or TR14_RS11390 or TR14_RS02235 or TR14_RS14570) and TR14_RS14570.
- (S)-3-Hydroxydecanoyl-CoA <=> trans-Dec-2-enoyl-CoA + Water in the cytosol. 3-hydroxyacyl-CoA dehydratase (3-hydroxydecanoyl-CoA) (EC 4.2.1.17), encoded by TR14_RS06640 or TR14_RS16495 or TR14_RS18155 or TR14_RS10015 or TR14_RS02290 or TR14_RS21140 or TR14_RS17625 or TR14_RS01770 or TR14_RS17485.
- trans-Dec-2-enoyl-CoA + proton + Nicotinamide adenine dinucleotide - reduced => Decanoyl-CoA (n-C10:0CoA) + Nicotinamide adenine dinucleotide in the cytosol. acyl-CoA dehydrogenase (decanoyl-CoA), reversed (EC 1.3.8.7, 1.3.8.8), encoded by TR14_RS10465 or TR14_RS19195 or TR14_RS10940 or TR14_RS12565.
- 3-Oxododecanoyl-CoA + proton + Nicotinamide adenine dinucleotide - reduced <=> (S)-3-Hydroxydodecanoyl-CoA + Nicotinamide adenine dinucleotide in the cytosol. 3-hydroxyacyl-CoA dehydrogenase (3-oxododecanoyl-CoA) (EC 1.1.1.35), encoded by (TR14_RS21140 or TR14_RS02305 or TR14_RS11390 or TR14_RS02235 or TR14_RS14570) and TR14_RS14570.
- (S)-3-Hydroxydodecanoyl-CoA <=> trans-Dodec-2-enoyl-CoA + Water in the cytosol. 3-hydroxyacyl-CoA dehydratase (3-hydroxydodecanoyl-CoA) (EC 4.2.1.17), encoded by TR14_RS17485 or TR14_RS01770 or TR14_RS17625 or TR14_RS21140 or TR14_RS02290 or TR14_RS10015 or TR14_RS18155 or TR14_RS16495 or TR14_RS06640.
- trans-Dodec-2-enoyl-CoA + proton + Nicotinamide adenine dinucleotide - reduced => Dodecanoyl-CoA (n-C12:0CoA) + Nicotinamide adenine dinucleotide in the cytosol. acyl-CoA dehydrogenase (dodecanoyl-CoA), reversed (EC 1.3.8.7, 1.3.8.8), encoded by TR14_RS10940 or TR14_RS12565 or TR14_RS10465 or TR14_RS19195.
- 3-Oxotetradecanoyl-CoA + proton + Nicotinamide adenine dinucleotide - reduced <=> (S)-3-Hydroxytetradecanoyl-CoA + Nicotinamide adenine dinucleotide in the cytosol. 3-hydroxyacyl-CoA dehydrogenase (3-oxotetradecanoyl-CoA) (EC 1.1.1.35), encoded by (TR14_RS14570 or TR14_RS02235 or TR14_RS11390 or TR14_RS21140 or TR14_RS02305) and TR14_RS14570.
- (S)-3-Hydroxytetradecanoyl-CoA <=> Water + trans-Tetradec-2-enoyl-CoA in the cytosol. 3-hydroxyacyl-CoA dehydratase (3-hydroxytetradecanoyl-CoA) (EC 4.2.1.17), encoded by TR14_RS17625 or TR14_RS01770 or TR14_RS17485 or TR14_RS06640 or TR14_RS16495 or TR14_RS18155 or TR14_RS02290 or TR14_RS10015 or TR14_RS21140.
- proton + Nicotinamide adenine dinucleotide - reduced + trans-Tetradec-2-enoyl-CoA => Nicotinamide adenine dinucleotide + Tetradecanoyl-CoA (n-C14:0CoA) in the cytosol. acyl-CoA dehydrogenase (tetradecanoyl-CoA), reversed (EC 1.3.8.7, 1.3.8.8), encoded by TR14_RS10465 or TR14_RS19195 or TR14_RS12565 or TR14_RS10940.
- 3-oxopalmitoyl-CoA(4-) + proton + Nicotinamide adenine dinucleotide - reduced <=> (S)-3-Hydroxyhexadecanoyl-CoA + Nicotinamide adenine dinucleotide in the cytosol. 3-hydroxyacyl-CoA dehydrogenase (3-oxohexadecanoyl-CoA) (EC 1.1.1.35), encoded by (TR14_RS02235 or TR14_RS14570 or TR14_RS02305 or TR14_RS21140 or TR14_RS11390) and TR14_RS14570.
- (S)-3-Hydroxyhexadecanoyl-CoA <=> Water + trans-Hexadec-2-enoyl-CoA in the cytosol. 3-hydroxyacyl-CoA dehydratase (3-hydroxyhexadecanoyl-CoA) (EC 4.2.1.17), encoded by TR14_RS18155 or TR14_RS21140 or TR14_RS10015 or TR14_RS02290 or TR14_RS16495 or TR14_RS06640 or TR14_RS17485 or TR14_RS01770 or TR14_RS17625.
- proton + trans-Hexadec-2-enoyl-CoA + Nicotinamide adenine dinucleotide - reduced => Nicotinamide adenine dinucleotide + Palmitoyl-CoA (n-C16:0CoA) in the cytosol. acyl-CoA dehydrogenase (hexadecanoyl-CoA), irreversible (EC 1.3.8.7, 1.3.8.8), encoded by TR14_RS19195 or TR14_RS10465 or TR14_RS10940 or TR14_RS12565.
- (3S)-3-Hydroxyadipyl-CoA + Nicotinamide adenine dinucleotide => proton + Nicotinamide adenine dinucleotide - reduced + 3-Oxoadipyl-CoA in the cytosol. 3-hydroxyadipyl-CoA dehydrogenase (NADH) (EC 1.1.1.35), encoded by (TR14_RS02305 or TR14_RS21140 or TR14_RS11390 or TR14_RS02235 or TR14_RS14570) and TR14_RS14570.
- Acetyl-ACP + proton + Malonyl-[acyl-carrier protein] => acyl carrier protein + Acetoacetyl-ACP + Carbon dioxide in the cytosol. beta-ketoacyl-ACP synthase (EC 2.3.1.41), encoded by (unknown gene and TR14_RS04465) or TR14_RS15040.
- Acetoacetyl-ACP + proton + Nicotinamide adenine dinucleotide phosphate - reduced <=> (3R)-3-Hydroxyacyl-[acyl-carrier protein] + Nicotinamide adenine dinucleotide phosphate in the cytosol. 3-oxoacyl-[acyl-carrier-protein] reductase (n-C4:0) (EC 1.1.1.100), encoded by TR14_RS14670 or TR14_RS11760 or TR14_RS09350 or TR14_RS01960 or TR14_RS03870 or TR14_RS16645 or TR14_RS09985 or TR14_RS07310 or TR14_RS17465.
- (3R)-3-Hydroxyacyl-[acyl-carrier protein] => But-2-enoyl-[acyl-carrier protein] + Water in the cytosol. 3-hydroxyacyl-[acyl-carrier-protein] dehydratase (n-C4:0) (EC 4.2.1.59), no gene assigned.
- But-2-enoyl-[acyl-carrier protein] + proton + Nicotinamide adenine dinucleotide - reduced => Butyryl-ACP (n-C4:0ACP) + Nicotinamide adenine dinucleotide in the cytosol. enoyl-[acyl-carrier-protein] reductase (NADH) (n-C4:0) (EC 1.3.1.9), encoded by TR14_RS10185.
- Butyryl-ACP (n-C4:0ACP) + proton + Malonyl-[acyl-carrier protein] => 3-Oxohexanoyl-[acyl-carrier protein] + acyl carrier protein + Carbon dioxide in the cytosol. 3-oxoacyl-[acyl-carrier-protein] synthase (n-C6:0) (EC 2.3.1.41), encoded by (TR14_RS04465 and unknown gene) or TR14_RS15040.
- 3-Oxohexanoyl-[acyl-carrier protein] + proton + Nicotinamide adenine dinucleotide phosphate - reduced <=> (R)-3-Hydroxyhexanoyl-[acyl-carrier protein] + Nicotinamide adenine dinucleotide phosphate in the cytosol. 3-oxoacyl-[acyl-carrier-protein] reductase (n-C6:0) (EC 1.1.1.100), encoded by TR14_RS01960 or TR14_RS03870 or TR14_RS16645 or TR14_RS14670 or TR14_RS09350 or TR14_RS11760 or TR14_RS07310 or TR14_RS17465 or TR14_RS09985.
- (R)-3-Hydroxyhexanoyl-[acyl-carrier protein] => Water + trans-Hex-2-enoyl-[acyl-carrier protein] in the cytosol. 3-hydroxyacyl-[acyl-carrier-protein] dehydratase (n-C6:0) (EC 4.2.1.59), no gene assigned.
- proton + Nicotinamide adenine dinucleotide - reduced + trans-Hex-2-enoyl-[acyl-carrier protein] => Hexanoyl-ACP (n-C6:0ACP) + Nicotinamide adenine dinucleotide in the cytosol. enoyl-[acyl-carrier-protein] reductase (NADH) (n-C6:0) (EC 1.3.1.9), encoded by TR14_RS10185.
- proton + Hexanoyl-ACP (n-C6:0ACP) + Malonyl-[acyl-carrier protein] => 3-Oxooctanoyl-[acyl-carrier protein] + acyl carrier protein + Carbon dioxide in the cytosol. 3-oxoacyl-[acyl-carrier-protein] synthase (n-C8:0) (EC 2.3.1.41), encoded by (TR14_RS04465 and unknown gene) or TR14_RS15040.
- 3-Oxooctanoyl-[acyl-carrier protein] + proton + Nicotinamide adenine dinucleotide phosphate - reduced <=> (R)-3-Hydroxyoctanoyl-[acyl-carrier protein] + Nicotinamide adenine dinucleotide phosphate in the cytosol. 3-oxoacyl-[acyl-carrier-protein] reductase (n-C8:0) (EC 1.1.1.100), encoded by TR14_RS07310 or TR14_RS17465 or TR14_RS09985 or TR14_RS01960 or TR14_RS03870 or TR14_RS16645 or TR14_RS09350 or TR14_RS11760 or TR14_RS14670.
- (R)-3-Hydroxyoctanoyl-[acyl-carrier protein] => Water + trans-Oct-2-enoyl-[acyl-carrier protein] in the cytosol. 3-hydroxyacyl-[acyl-carrier-protein] dehydratase (n-C8:0) (EC 4.2.1.59), no gene assigned.
- proton + Nicotinamide adenine dinucleotide - reduced + trans-Oct-2-enoyl-[acyl-carrier protein] => Nicotinamide adenine dinucleotide + Octanoyl-ACP (n-C8:0ACP) in the cytosol. enoyl-[acyl-carrier-protein] reductase (NADH) (n-C8:0) (EC 1.3.1.9), encoded by TR14_RS10185.
- proton + Malonyl-[acyl-carrier protein] + Octanoyl-ACP (n-C8:0ACP) => 3-Oxodecanoyl-[acyl-carrier protein] + acyl carrier protein + Carbon dioxide in the cytosol. 3-oxoacyl-[acyl-carrier-protein] synthase (n-C10:0) (EC 2.3.1.41), encoded by (TR14_RS04465 and unknown gene) or TR14_RS15040.
- 3-Oxodecanoyl-[acyl-carrier protein] + proton + Nicotinamide adenine dinucleotide phosphate - reduced <=> (R)-3-Hydroxydecanoyl-[acyl-carrier protein] + Nicotinamide adenine dinucleotide phosphate in the cytosol. 3-oxoacyl-[acyl-carrier-protein] reductase (n-C10:0) (EC 1.1.1.100), encoded by TR14_RS01960 or TR14_RS03870 or TR14_RS16645 or TR14_RS11760 or TR14_RS14670 or TR14_RS09350 or TR14_RS17465 or TR14_RS07310 or TR14_RS09985.
- (R)-3-Hydroxydecanoyl-[acyl-carrier protein] => Water + trans-Dec-2-enoyl-[acyl-carrier protein] in the cytosol. 3-hydroxyacyl-[acyl-carrier-protein] dehydratase (n-C10:0) (EC 4.2.1.59), no gene assigned.
- proton + Nicotinamide adenine dinucleotide - reduced + trans-Dec-2-enoyl-[acyl-carrier protein] => Decanoyl-ACP (n-C10:0ACP) + Nicotinamide adenine dinucleotide in the cytosol. enoyl-[acyl-carrier-protein] reductase (NADH) (n-C10:0) (EC 1.3.1.9), encoded by TR14_RS10185.
- Decanoyl-ACP (n-C10:0ACP) + proton + Malonyl-[acyl-carrier protein] => 3-Oxododecanoyl-[acyl-carrier protein] + acyl carrier protein + Carbon dioxide in the cytosol. 3-oxoacyl-[acyl-carrier-protein] synthase (n-C12:0) (EC 2.3.1.41), encoded by (TR14_RS04465 and unknown gene) or TR14_RS15040.
- 3-Oxododecanoyl-[acyl-carrier protein] + proton + Nicotinamide adenine dinucleotide phosphate - reduced <=> (R)-3-Hydroxydodecanoyl-[acyl-carrier protein] + Nicotinamide adenine dinucleotide phosphate in the cytosol. 3-oxoacyl-[acyl-carrier-protein] reductase (n-C12:0) (EC 1.1.1.100), encoded by TR14_RS03870 or TR14_RS01960 or TR14_RS16645 or TR14_RS11760 or TR14_RS14670 or TR14_RS09350 or TR14_RS07310 or TR14_RS17465 or TR14_RS09985.
- (R)-3-Hydroxydodecanoyl-[acyl-carrier protein] => Water + trans-Dodec-2-enoyl-[acyl-carrier protein] in the cytosol. 3-hydroxyacyl-[acyl-carrier-protein] dehydratase (n-C12:0) (EC 4.2.1.59), no gene assigned.
- proton + Nicotinamide adenine dinucleotide - reduced + trans-Dodec-2-enoyl-[acyl-carrier protein] => Dodecanoyl-ACP (n-C12:0ACP) + Nicotinamide adenine dinucleotide in the cytosol. enoyl-[acyl-carrier-protein] reductase (NADH) (n-C12:0) (EC 1.3.1.9), encoded by TR14_RS10185.
- Dodecanoyl-ACP (n-C12:0ACP) + proton + Malonyl-[acyl-carrier protein] => 3-Oxotetradecanoyl-[acyl-carrier protein] + acyl carrier protein + Carbon dioxide in the cytosol. 3-oxoacyl-[acyl-carrier-protein] synthase (n-C14:0) (EC 2.3.1.41), encoded by (TR14_RS04465 and unknown gene) or TR14_RS15040.
- 3-Oxotetradecanoyl-[acyl-carrier protein] + proton + Nicotinamide adenine dinucleotide phosphate - reduced <=> (R)-3-Hydroxytetradecanoyl-[acyl-carrier protein] + Nicotinamide adenine dinucleotide phosphate in the cytosol. 3-oxoacyl-[acyl-carrier-protein] reductase (n-C14:0) (EC 1.1.1.100), encoded by TR14_RS01960 or TR14_RS03870 or TR14_RS16645 or TR14_RS09350 or TR14_RS11760 or TR14_RS14670 or TR14_RS17465 or TR14_RS07310 or TR14_RS09985.
- (R)-3-Hydroxytetradecanoyl-[acyl-carrier protein] => Water + trans-Tetradec-2-enoyl-[acyl-carrier protein] in the cytosol. 3-hydroxyacyl-[acyl-carrier-protein] dehydratase (n-C14:0) (EC 4.2.1.59), no gene assigned.
- proton + Nicotinamide adenine dinucleotide - reduced + trans-Tetradec-2-enoyl-[acyl-carrier protein] => Myristoyl-ACP (n-C14:0ACP) + Nicotinamide adenine dinucleotide in the cytosol. enoyl-[acyl-carrier-protein] reductase (NADH) (n-C14:0) (EC 1.3.1.9), encoded by TR14_RS10185.
- proton + Malonyl-[acyl-carrier protein] + Myristoyl-ACP (n-C14:0ACP) => 3-Oxohexadecanoyl-[acyl-carrier protein] + acyl carrier protein + Carbon dioxide in the cytosol. 3-oxoacyl-[acyl-carrier-protein] synthase (n-C16:0) (EC 2.3.1.41), encoded by (TR14_RS04465 and unknown gene) or TR14_RS15040.
- 3-Oxohexadecanoyl-[acyl-carrier protein] + proton + Nicotinamide adenine dinucleotide phosphate - reduced <=> R-3-hydroxypalmitoyl-[acyl-carrier protein] + Nicotinamide adenine dinucleotide phosphate in the cytosol. 3-oxoacyl-[acyl-carrier-protein] reductase (n-C16:0) (EC 1.1.1.100), encoded by TR14_RS16645 or TR14_RS03870 or TR14_RS01960 or TR14_RS11760 or TR14_RS14670 or TR14_RS09350 or TR14_RS17465 or TR14_RS07310 or TR14_RS09985.